Organism: Sporomusa termitida DSM 4440, genome GCF_007641255.1 (Negativicutes); 10 of 18 orthologous groups of one pathway present.

- GpsA, Glycerol-3-phosphate dehydrogenase (COG0240; EC 1.1.1.94): SPTER_RS01975 (WP_144348820.1, 405 aa), SPTER_RS10185 (WP_144350317.1, 342 aa)
- GldA, Glycerol dehydrogenase (COG0371; EC 1.1.1.6): SPTER_RS15885 (WP_144351274.1, 366 aa)
- LldD, Isopentenyl-diphosphate delta-isomerase (COG1304; EC 5.3.3.2): SPTER_RS10215 (WP_246105558.1, 354 aa), SPTER_RS16305 (WP_144351340.1, 337 aa)
- Dxr, 1-deoxy-D-xylulose 5-phosphate reductoisomerase (COG0743; EC 1.1.1.267): SPTER_RS09170 (WP_144350129.1, 386 aa)
- IspA, Geranylgeranyl pyrophosphate synthase (COG0142; EC 2.5.1.10): SPTER_RS06695 (WP_144352784.1, 317 aa), SPTER_RS10495 (WP_144350367.1, 296 aa)
- IspD, 2-C-methyl-D-erythritol 4-phosphate cytidylyltransferase (COG1211; EC 2.7.7.60): SPTER_RS16550 (WP_144351386.1, 238 aa), SPTER_RS25510 (WP_144348500.1, 391 aa)
- IspE, 4-diphosphocytidyl-2-C-methyl-D-erythritol 2-phosphate synthase (COG1947; EC 2.7.1.148): SPTER_RS23365 (WP_144352582.1, 286 aa)
- IspF, 2-C-methyl-D-erythritol 2,4-cyclodiphosphate synthase (COG0245; EC 4.6.1.12): SPTER_RS25510 (WP_144348500.1, 391 aa)
- IspG, 4-hydroxy-3-methylbut-2-enyl diphosphate synthase IspG/GcpE (COG0821; EC 1.17.7.1;EC 1.17.7.3): SPTER_RS09180 (WP_144350131.1, 355 aa)
- IspH, 4-Hydroxy-3-methylbut-2-enyl diphosphate reductase IspH (COG0761; EC 1.17.7.4): SPTER_RS10220 (WP_144350322.1, 653 aa)
Not found in this genome: GlpA (COG0578), DAK1 (COG2376), PksG (COG3425), HMG1 (COG1257), ERG12 (COG1577), ERG8 (COG3890), MVD1 (COG3407), Idi (COG1443)

Pathway or system: Isoprenoid biosynthesis.
